# Thiamine metabolism - Pseudomonas phytophila
KEGG pathway ppao00730
Organism: Pseudomonas phytophila (Prokaryotes > Bacteria > other Gammaproteobacteria > Pseudomonas)
The steps and any description are KEGG's general ones. This genome's genes are matched to them by orthology.
Class: Metabolism > Metabolism of cofactors and vitamins

## Thiamine biosynthesis, prokaryotes, AIR (+ DXP/glycine) => TMP/TPP (module M00895, partly present)
1) Sulfur-carrier protein => Adenylyl-[sulfur-carrier protein]. Reaction R07459. No gene is listed for this step.
2) Adenylyl-[sulfur-carrier protein] => Thiocarboxy-[sulfur-carrier protein]. [Enzyme]-S-sulfanylcysteine + Adenylyl-[sulfur-carrier protein] + Reduced acceptor <=> AMP + Thiocarboxy-[sulfur-carrier protein] + [Enzyme]-cysteine + Acceptor (R07461, EC 2.8.1.4). Catalysed by tRNA uracil 4-sulfurtransferase: thiI (K3169_01495).
3) New starting compound: Glycine => Iminoglycine. Glycine + Oxygen <=> Iminoglycine + Hydrogen peroxide (R07463, EC 1.4.3.19). Catalysed by glycine oxidase: thiO (K3169_04545).
4) 1-Deoxy-D-xylulose 5-phosphate + Iminoglycine + Thiocarboxy-[sulfur-carrier protein] => 2-[(2R,5Z)-2-Carboxy-4-methylthiazol-5(2H)-ylidene]ethyl phosphate. 1-Deoxy-D-xylulose 5-phosphate + Iminoglycine + Thiocarboxy-[sulfur-carrier protein] <=> 2-[(2R,5Z)-2-Carboxy-4-methylthiazol-5(2H)-ylidene]ethyl phosphate + Sulfur-carrier protein + 2 H2O (R10247, EC 2.8.1.10). Catalysed by thiazole synthase: K3169_01685.
5) 2-[(2R,5Z)-2-Carboxy-4-methylthiazol-5(2H)-ylidene]ethyl phosphate => 2-(2-Carboxy-4-methylthiazol-5-yl)ethyl phosphate. Reaction R09977. No gene is listed for this step.
6) New starting compound: Aminoimidazole ribotide => 4-Amino-2-methyl-5-(phosphooxymethyl)pyrimidine. Aminoimidazole ribotide + S-Adenosyl-L-methionine <=> 4-Amino-2-methyl-5-(phosphooxymethyl)pyrimidine + 5'-Deoxyadenosine + L-Methionine + Formate + CO (R03472, EC 4.1.99.17). Catalysed by phosphomethylpyrimidine synthase: thiC (K3169_03510).
7) 4-Amino-2-methyl-5-(phosphooxymethyl)pyrimidine => 4-Amino-5-hydroxymethyl-2-methylpyrimidine diphosphate. ATP + 4-Amino-2-methyl-5-(phosphooxymethyl)pyrimidine <=> ADP + 4-Amino-5-hydroxymethyl-2-methylpyrimidine diphosphate (R04509, EC 2.7.4.7). Catalysed by hydroxymethylpyrimidine/phosphomethylpyrimidine kinase: K3169_26525.
8) 4-Amino-5-hydroxymethyl-2-methylpyrimidine diphosphate + 2-(2-Carboxy-4-methylthiazol-5-yl)ethyl phosphate => Thiamin monophosphate. 4-Amino-5-hydroxymethyl-2-methylpyrimidine diphosphate + 2-(2-Carboxy-4-methylthiazol-5-yl)ethyl phosphate <=> Thiamin monophosphate + Diphosphate + CO2 (R10712, EC 2.5.1.3). Catalysed by thiamine-phosphate pyrophosphorylase: thiE (K3169_26530).
9) Thiamin monophosphate => Thiamin diphosphate. ATP + Thiamin monophosphate <=> ADP + Thiamin diphosphate (R00617, EC 2.7.4.16). Catalysed by thiamine-monophosphate kinase: thiL (K3169_26930).

## Thiamine salvage pathway, HMP/HET => TMP (module M00899, partly present)
1) 5-(2-Hydroxyethyl)-4-methylthiazole => 4-Methyl-5-(2-phosphooxyethyl)thiazole. Reaction R04448. No gene is listed for this step.
2) New starting compound: 4-Amino-5-hydroxymethyl-2-methylpyrimidine => 4-Amino-2-methyl-5-(phosphooxymethyl)pyrimidine. ATP + 4-Amino-5-hydroxymethyl-2-methylpyrimidine <=> ADP + 4-Amino-2-methyl-5-(phosphooxymethyl)pyrimidine (R03471, EC 2.7.1.49). Catalysed by hydroxymethylpyrimidine/phosphomethylpyrimidine kinase: K3169_26525.
3) 4-Amino-2-methyl-5-(phosphooxymethyl)pyrimidine => 4-Amino-5-hydroxymethyl-2-methylpyrimidine diphosphate. Reaction R04509 (K3169_26525), as in step 7 of module M00895.
4) 4-Amino-5-hydroxymethyl-2-methylpyrimidine diphosphate + 4-Methyl-5-(2-phosphooxyethyl)thiazole => Thiamin monophosphate. 4-Amino-5-hydroxymethyl-2-methylpyrimidine diphosphate + 4-Methyl-5-(2-phosphooxyethyl)thiazole <=> Diphosphate + Thiamin monophosphate (R03223, EC 2.5.1.3). Catalysed by thiamine-phosphate pyrophosphorylase: thiE.

## Further reactions
Thiamin monophosphate => Thiamine. Thiamin monophosphate + H2O <=> Thiamine + Orthophosphate (R02135, EC 3.1.3.100). Catalysed by ribosome biogenesis GTPase / thiamine phosphate phosphatase: rsgA (K3169_03610).
Thiamin diphosphate => Thiamin monophosphate. Thiamin diphosphate + H2O <=> Thiamin monophosphate + Orthophosphate (R00615, EC 3.6.1.-). Catalysed by ribosome biogenesis GTPase / thiamine phosphate phosphatase: rsgA.
Thiamin diphosphate => Thiamin triphosphate. Thiamin diphosphate + ADP <=> Thiamin triphosphate + AMP (R11319, EC 2.7.4.3). Catalysed by adenylate kinase: adk (K3169_07840).
D-Glyceraldehyde 3-phosphate + Pyruvate => 1-Deoxy-D-xylulose 5-phosphate. Pyruvate + D-Glyceraldehyde 3-phosphate <=> 1-Deoxy-D-xylulose 5-phosphate + CO2 (R05636, EC 2.2.1.7). Catalysed by 1-deoxy-D-xylulose-5-phosphate synthase: dxs (K3169_26905).
[Enzyme]-cysteine + L-Cysteine => [Enzyme]-S-sulfanylcysteine. [Enzyme]-cysteine + L-Cysteine <=> [Enzyme]-S-sulfanylcysteine + L-Alanine (R07460, EC 2.8.1.7). Catalysed by cysteine desulfurase: K3169_07375, K3169_20045.
